Organism: Rattus norvegicus
Category: Metabolite Pathway / Disease
Propagated by homology from PW000112

Description
Saccharopinuria (also known as: saccharopinemia, saccharopine dehydrogenase deficiency, and alpha-aminoadipic semialdehyde synthase deficiency) is caused by a partial deficiency of aminoadipic semialdehyde synthase (AASS) enzyme and causes an increase in saccharopine in the urine. Saccharopinuria is another form of hyperlysinemia. AASS has lysine ketoglutarate reductase (LKR) and saccharopine dehydrogenase (SDH) activity. AASS acts in the first 2 steps in lysine degradation. A defect in this enzyme results in accumulation of citrulline, lysine and saccharopin in the plasma; lysine in the spinal fluid; and citrulline, lysine and saccharopine in the urine. Symptoms include growth and mental retardation.

Reactions
1. Transport: L-Lysine [Extracellular Space] => L-Lysine [Cytoplasm]; transporter: Cationic amino acid transporter 2 (Slc7a2)
2. Transport: L-Lysine [Cytoplasm] => L-Lysine [Mitochondrion]; transporter: Mitochondrial ornithine transporter 1
3. L-Lysine + Oxoglutaric acid + NADPH => Saccharopine + Water + NADP; enzyme: Alpha-aminoadipic semialdehyde synthase, mitochondrial (Aass); in Mitochondrion
4. NAD + Saccharopine + Water => L-Glutamic acid + Allysine + NADH; enzyme: Alpha-aminoadipic semialdehyde synthase, mitochondrial (Aass); in Mitochondrion
5. NAD + Water + Allysine => Aminoadipic acid + NADH; enzyme: Alpha-aminoadipic semialdehyde dehydrogenase (Aldh2); in Mitochondrion
6. Oxoglutaric acid + Aminoadipic acid <=> L-Glutamic acid + Oxoadipic acid; enzyme: Kynurenine/alpha-aminoadipate aminotransferase, mitochondrial (Aadat); in Mitochondrion
7. Coenzyme A + Oxoadipic acid => Carbon dioxide + Glutaryl-CoA; enzyme: Oxoglutarate dehydrogenase complex (Dlst, Dld, Dhtkd1); EC 1.2.4.2; in Mitochondrion
8. electron-transfer flavoprotein + Glutaryl-CoA => Carbon dioxide + Reduced electron-transfer flavoprotein + Crotonoyl-CoA; enzyme: Glutaryl-CoA dehydrogenase, mitochondrial (Acads); EC 1.3.8.6; in Mitochondrion
9. 2 Acetyl-CoA <=> Acetoacetyl-CoA + Coenzyme A; enzyme: Acetyl-CoA acetyltransferase, mitochondrial (Acat1); EC 2.3.1.9; in Mitochondrion
10. 3-Hydroxybutyryl-CoA <=> Water + Crotonoyl-CoA; enzyme: Enoyl-CoA hydratase, mitochondrial (Echs1); EC 4.2.1.17; in Mitochondrion
11. NAD + 3-Hydroxybutyryl-CoA => Acetoacetyl-CoA + Hydrogen Ion + NADH; enzyme: Hydroxyacyl-coenzyme A dehydrogenase, mitochondrial (Hadh); EC 1.1.1.35; in Mitochondrion
12. Oxygen + L-Pipecolic acid => (S)-2,3,4,5-Tetrahydropiperidine-2-carboxylate + Hydrogen peroxide; enzyme: Pipecolic acid and sarcosine oxidase (Pipox); in Peroxisome
13. (S)-2,3,4,5-Tetrahydropiperidine-2-carboxylate + Water <=> Allysine; spontaneous; in Cytoplasm

Linked pathways
Citric Acid Cycle (SMP0000057) via Acetyl-CoA; Biotin Metabolism (SMP0000066) via L-Lysine

Proteins
Acetyl-CoA acetyltransferase, mitochondrial (Acat1, P17764); Short-chain specific acyl-CoA dehydrogenase, mitochondrial (Acads, P15651); Enoyl-CoA hydratase, mitochondrial (Echs1, P14604); Hydroxyacyl-coenzyme A dehydrogenase, mitochondrial (Hadh, Q9WVK7); Alpha-aminoadipic semialdehyde synthase, mitochondrial (Aass, A2VCW9); Aldehyde dehydrogenase, mitochondrial (Aldh2, P11884); Mitochondrial ornithine transporter 1; Dihydrolipoyllysine-residue succinyltransferase component of 2-oxoglutarate dehydrogenase complex, mitochondrial (Dlst, Q5XI35); Cationic amino acid transporter 2 (Slc7a2, B5D5P0); Kynurenine/alpha-aminoadipate aminotransferase, mitochondrial (Aadat, Q64602); Probable 2-oxoglutarate dehydrogenase E1 component DHKTD1, mitochondrial (Dhtkd1, Q4KLP0); Pipecolic acid and sarcosine oxidase (Pipox, Q5I0K1); Dihydrolipoyl dehydrogenase, mitochondrial (Dld, Q6P6R2)

Metabolites
(S)-2,3,4,5-Tetrahydropiperidine-2-carboxylate; 3-Hydroxybutyryl-CoA; Acetoacetyl-CoA; Acetyl-CoA; Allysine; Aminoadipic acid; Carbon dioxide; Coenzyme A; Crotonoyl-CoA; Glutaryl-CoA; Hydrogen Ion; Hydrogen peroxide; L-Glutamic acid; L-Lysine; L-Pipecolic acid; NAD; NADH; NADP; NADPH; Oxoadipic acid; Oxoglutaric acid; Oxygen; Reduced electron-transfer flavoprotein; Saccharopine; Water; electron-transfer flavoprotein

References
PMID 5690339, PMID 15489334, PMID 15057822, PMID 8088832, PMID 9417906, PMID 7493966, PMID 22673903, PMID 2806264, PMID 7883013

Pathway: Saccharopinuria/Hyperlysinemia II (SMP0120746, PW122007)